MapMan bin: Protein biosynthesis > ribosome biogenesis > large ribosomal subunit (LSU) > LSU proteome > component RPL23
Species: Calamus simplicifolius
Database: MapMan bin assignment (PLAZA 5.0)
Identifier: 17.1.2.1.23
Parent bin: Protein biosynthesis > ribosome biogenesis > large ribosomal subunit (LSU) > LSU proteome

Genes assigned to this bin (6):
CALSI_Maker00028696 CALSI_Maker00033155 CALSI_Maker00021715 CALSI_Maker00039069 CALSI_Maker00026052 CALSI_Maker00023387
